Transport in unclassified Bacteroides (metagenomic species pangenome msp_1982)
Subsystem of Gut microbiome atlas model msp_1982, a genome-scale metabolic model of unclassified Bacteroides (metagenomic species pangenome msp_1982). It holds 159 reactions.
The model file names no subsystems; reactions are grouped by the subsystem or pathway that their identifiers have in BiGG, VMH, KEGG or MetaCyc, so a group may be only a fragment of its pathway.

- Cl- [boundary] <=> Cl- [cytosol]. t_Cl, no gene assigned.
- Sulfate [boundary] <=> Sulfate [cytosol]. t_Sulfate, no gene assigned.
- Cu2+ [boundary] <=> Cu2+ [cytosol]. t_Cu2+, no gene assigned.
- Mg [boundary] <=> Mg [cytosol]. t_Mg, no gene assigned.
- Ca2+ [boundary] <=> Ca2+ [cytosol]. t_Ca2+, no gene assigned.
- NH3 [boundary] <=> NH3 [cytosol]. t_NH3, no gene assigned.
- H2O [boundary] <=> H2O [cytosol]. t_H2O, no gene assigned.
- Biomass [boundary] <=> Biomass [cytosol]. t_Biomass, no gene assigned.
- Butyrate [boundary] <=> Butyrate [cytosol]. t_Butyrate, no gene assigned.
- D-Lactate [boundary] <=> D-Lactate [cytosol]. t_D-Lactate, no gene assigned.
- Formate [boundary] <=> Formate [cytosol]. t_Formate, no gene assigned.
- H2 [boundary] <=> H2 [cytosol]. t_H2, no gene assigned.
- Nitrite [boundary] <=> Nitrite [cytosol]. t_Nitrite, no gene assigned.
- Phosphate [boundary] <=> Phosphate [cytosol]. t_Phosphate, no gene assigned.
- Propionate [boundary] <=> Propionate [cytosol]. t_Propionate, no gene assigned.
- O2 [boundary] <=> O2 [cytosol]. t_O2, no gene assigned.
- D-Glucose [boundary] <=> D-Glucose [cytosol]. t_D-Glucose, no gene assigned.
- CO2 [boundary] <=> CO2 [cytosol]. t_CO2, no gene assigned.
- Acetate [boundary] <=> Acetate [cytosol]. t_Acetate, no gene assigned.
- Succinate [boundary] <=> Succinate [cytosol]. t_Succinate, no gene assigned.
- H2S [boundary] <=> H2S [cytosol]. t_H2S, no gene assigned.
- Fe2+ [boundary] <=> Fe2+ [cytosol]. t_Fe2, no gene assigned.
- fe3 [boundary] <=> fe3 [cytosol]. t_fe3, no gene assigned.
- Acetaldehyde [boundary] <=> Acetaldehyde [cytosol]. t_Acetaldehyde, no gene assigned.
- Adenosine [boundary] <=> Adenosine [cytosol]. t_Adenosine, no gene assigned.
- AMP [boundary] <=> AMP [cytosol]. t_AMP, no gene assigned.
- Amylotriose [boundary] <=> Amylotriose [cytosol]. t_Amylotriose, no gene assigned.
- BIOT [boundary] <=> BIOT [cytosol]. t_BIOT, no gene assigned.
- Choline [boundary] <=> Choline [cytosol]. t_Choline, no gene assigned.
- Cytidine [boundary] <=> Cytidine [cytosol]. t_Cytidine, no gene assigned.
- Cytosine [boundary] <=> Cytosine [cytosol]. t_Cytosine, no gene assigned.
- D-Alanine [boundary] <=> D-Alanine [cytosol]. t_DAlanine, no gene assigned.
- Deoxyadenosine [boundary] <=> Deoxyadenosine [cytosol]. t_Deoxyadenosine, no gene assigned.
- Deoxycytidine [boundary] <=> Deoxycytidine [cytosol]. t_Deoxycytidine, no gene assigned.
- Deoxyguanosine [boundary] <=> Deoxyguanosine [cytosol]. t_Deoxyguanosine, no gene assigned.
- Deoxyinosine [boundary] <=> Deoxyinosine [cytosol]. t_Deoxyinosine, no gene assigned.
- Deoxyuridine [boundary] <=> Deoxyuridine [cytosol]. t_Deoxyuridine, no gene assigned.
- D-Ribose [boundary] <=> D-Ribose [cytosol]. t_DRibose, no gene assigned.
- D-Serine [boundary] <=> D-Serine [cytosol]. t_DSerine, no gene assigned.
- GLUM [boundary] <=> GLUM [cytosol]. t_GLUM, no gene assigned.
- Glycerol [boundary] <=> Glycerol [cytosol]. t_Glycerol, no gene assigned.
- GSH [boundary] <=> GSH [cytosol]. t_GSH, no gene assigned.
- Guanine [boundary] <=> Guanine [cytosol]. t_Guanine, no gene assigned.
- H2S2O3 [boundary] <=> H2S2O3 [cytosol]. t_H2S2O3, no gene assigned.
- Heme [boundary] <=> Heme [cytosol]. t_Heme, no gene assigned.
- Homocysteine [boundary] <=> Homocysteine [cytosol]. t_Homocysteine, no gene assigned.
- HYXN [boundary] <=> HYXN [cytosol]. t_HYXN, no gene assigned.
- Inosine [boundary] <=> Inosine [cytosol]. t_Inosine, no gene assigned.
- LACT [boundary] <=> LACT [cytosol]. t_LACT, no gene assigned.
- L-Alanine [boundary] <=> L-Alanine [cytosol]. t_LAlanine, no gene assigned.
- L-Arabinose [boundary] <=> L-Arabinose [cytosol]. t_LArabinose, no gene assigned.
- L-Arginine [boundary] <=> L-Arginine [cytosol]. t_LArginine, no gene assigned.
- L-Asparagine [boundary] <=> L-Asparagine [cytosol]. t_LAsparagine, no gene assigned.
- L-Aspartate [boundary] <=> L-Aspartate [cytosol]. t_LAspartate, no gene assigned.
- L-Cysteine [boundary] <=> L-Cysteine [cytosol]. t_LCysteine, no gene assigned.
- L-Glutamate [boundary] <=> L-Glutamate [cytosol]. t_LGlutamate, no gene assigned.
- L-Glutamine [boundary] <=> L-Glutamine [cytosol]. t_LGlutamine, no gene assigned.
- L-Histidine [boundary] <=> L-Histidine [cytosol]. t_LHistidine, no gene assigned.
- L-Inositol [boundary] <=> L-Inositol [cytosol]. t_LInositol, no gene assigned.
- L-Isoleucine [boundary] <=> L-Isoleucine [cytosol]. t_LIsoleucine, no gene assigned.
- L-Leucine [boundary] <=> L-Leucine [cytosol]. t_LLeucine, no gene assigned.
- L-Lysine [boundary] <=> L-Lysine [cytosol]. t_LLysine, no gene assigned.
- L-Methionine [boundary] <=> L-Methionine [cytosol]. t_LMethionine, no gene assigned.
- L-Phenylalanine [boundary] <=> L-Phenylalanine [cytosol]. t_LPhenylalanine, no gene assigned.
- L-Threonine [boundary] <=> L-Threonine [cytosol]. t_LThreonine, no gene assigned.
- L-Tryptophan [boundary] <=> L-Tryptophan [cytosol]. t_LTryptophan, no gene assigned.
- L-Tyrosine [boundary] <=> L-Tyrosine [cytosol]. t_LTyrosine, no gene assigned.
- L-Valine [boundary] <=> L-Valine [cytosol]. t_LValine, no gene assigned.
- Maltose [boundary] <=> Maltose [cytosol]. t_Maltose, no gene assigned.
- Niacin [boundary] <=> Niacin [cytosol]. t_Niacin, no gene assigned.
- Ornithine [boundary] <=> Ornithine [cytosol]. t_Ornithine, no gene assigned.
- PPi [boundary] <=> PPi [cytosol]. t_PPi, no gene assigned.
- Pyridoxol [boundary] <=> Pyridoxol [cytosol]. t_Pyridoxol, no gene assigned.
- XAN [boundary] <=> XAN [cytosol]. t_XAN, no gene assigned.
- 5'-Deoxyadenosine [boundary] <=> 5'-Deoxyadenosine [cytosol]. t_5Deoxyadenosine, no gene assigned.
- Acetoacetate [boundary] <=> Acetoacetate [cytosol]. t_Acetoacetate, no gene assigned.
- Calomide [boundary] <=> Calomide [cytosol]. t_Calomide, no gene assigned.
- Cbl [boundary] <=> Cbl [cytosol]. t_Cbl, no gene assigned.
- Citrate [boundary] <=> Citrate [cytosol]. t_Citrate, no gene assigned.
- Cys-Gly [boundary] <=> Cys-Gly [cytosol]. t_CysGly, no gene assigned.
- Dulcose [boundary] <=> Dulcose [cytosol]. t_Dulcose, no gene assigned.
- Glycine [boundary] <=> Glycine [cytosol]. t_Glycine, no gene assigned.
- Glycolaldehyde [boundary] <=> Glycolaldehyde [cytosol]. t_Glycolaldehyde, no gene assigned.
- L-Proline [boundary] <=> L-Proline [cytosol]. t_LProline, no gene assigned.
- Maltohexaose [boundary] <=> Maltohexaose [cytosol]. t_Maltohexaose, no gene assigned.
- Methanol [boundary] <=> Methanol [cytosol]. t_Methanol, no gene assigned.
- N-Acetyl-D-glucosamine [boundary] <=> N-Acetyl-D-glucosamine [cytosol]. t_NAcetylDglucosamine, no gene assigned.
- PM [boundary] <=> PM [cytosol]. t_PM, no gene assigned.
- Putrescine [boundary] <=> Putrescine [cytosol]. t_Putrescine, no gene assigned.
- Pyridoxal [boundary] <=> Pyridoxal [cytosol]. t_Pyridoxal, no gene assigned.
- Riboflavin [boundary] <=> Riboflavin [cytosol]. t_Riboflavin, no gene assigned.
- Salicin [boundary] <=> Salicin [cytosol]. t_Salicin, no gene assigned.
- Sorbitol [boundary] <=> Sorbitol [cytosol]. t_Sorbitol, no gene assigned.
- Spermidine [boundary] <=> Spermidine [cytosol]. t_Spermidine, no gene assigned.
- Sucrose [boundary] <=> Sucrose [cytosol]. t_Sucrose, no gene assigned.
- Taurine [boundary] <=> Taurine [cytosol]. t_Taurine, no gene assigned.
- Thiamin [boundary] <=> Thiamin [cytosol]. t_Thiamin, no gene assigned.
- Thyminose [boundary] <=> Thyminose [cytosol]. t_Thyminose, no gene assigned.
- TRHL [boundary] <=> TRHL [cytosol]. t_TRHL, no gene assigned.
- Uracil [boundary] <=> Uracil [cytosol]. t_Uracil, no gene assigned.
- Uridine [boundary] <=> Uridine [cytosol]. t_Uridine, no gene assigned.
- Ursin [boundary] <=> Ursin [cytosol]. t_Ursin, no gene assigned.
- Mn2+ [boundary] <=> Mn2+ [cytosol]. t_Mn2+, no gene assigned.
- Fumarate [boundary] <=> Fumarate [cytosol]. t_Fumarate, no gene assigned.
- Oxidized glutathione [boundary] <=> Oxidized glutathione [cytosol]. t_Oxidized glutathione, no gene assigned.
- Adenine [boundary] <=> Adenine [cytosol]. t_Adenine, no gene assigned.
- Nicotinamide [boundary] <=> Nicotinamide [cytosol]. t_Nicotinamide, no gene assigned.
- Co2+ [boundary] <=> Co2+ [cytosol]. t_Co2+, no gene assigned.
- D-Arabinose [boundary] <=> D-Arabinose [cytosol]. t_D-Arabinose, no gene assigned.
- D-Glutamate [boundary] <=> D-Glutamate [cytosol]. t_D-Glutamate, no gene assigned.
- Nitrate [boundary] <=> Nitrate [cytosol]. t_Nitrate, no gene assigned.
- Chorismate [boundary] <=> Chorismate [cytosol]. t_Chorismate, no gene assigned.
- Folate [boundary] <=> Folate [cytosol]. t_Folate, no gene assigned.
- N-Acetyl-D-mannosamine [boundary] <=> N-Acetyl-D-mannosamine [cytosol]. t_N-Acetyl-D-mannosamine, no gene assigned.
- Siroheme [boundary] <=> Siroheme [cytosol]. t_Siroheme, no gene assigned.
- Selenate [boundary] <=> Selenate [cytosol]. t_Selenate, no gene assigned.
- Menaquinone 7 [boundary] <=> Menaquinone 7 [cytosol]. t_Menaquinone 7, no gene assigned.
- NADH [cytosol] + 5 H+ [cytosol] + Menaquinone 7 [cytosol] => NAD [cytosol] + mql7 [cytosol] + 4 H+ [extracellularC]. NADH dehydrogenase (menaquinone-7 & 4 protons) (EC 1.6.5.3), no gene assigned.
- NADH [cytosol] + 3 H+ [cytosol] + Menaquinone 7 [cytosol] => NAD [cytosol] + mql7 [cytosol] + 2 H+ [extracellularC]. NADH dehydrogenase (Menaquinone 7 & 2 protons), no gene assigned.
- 2-Demethylmenaquinone 8 [boundary] <=> 2-Demethylmenaquinone 8 [cytosol]. t_2-Demethylmenaquinone 8, no gene assigned.
- NADH [cytosol] + 2-Demethylmenaquinone 8 [cytosol] + H+ [extracellularC] => NAD [cytosol] + 2-Demethylmenaquinol 8 [cytosol]. NADH dehydrogenase (demethylmenaquinone-8 & 3 protons) (periplasm) (EC 1.6.5.3), no gene assigned.
- NADH [cytosol] + 3.8 H+ [cytosol] + 2-Demethylmenaquinone 8 [cytosol] => NAD [cytosol] + 2-Demethylmenaquinol 8 [cytosol] + 2.8 H+ [extracellularC]. NADH dehydrogenase (demethylmenaquinone-8 & 2.8 protons) (EC 1.6.5.3), no gene assigned.
- Menaquinone 8 [boundary] <=> Menaquinone 8 [cytosol]. t_Menaquinone 8, no gene assigned.
- NADH [cytosol] + 4 H+ [cytosol] + Menaquinone 8 [cytosol] => NAD [cytosol] + Menaquinol 8 [cytosol] + 3 H+ [extracellularC]. NADH dehydrogenase (menaquinone-8 & 3 protons) (periplasm) (EC 1.6.5.3), no gene assigned.
- NADH [cytosol] + 3 H+ [cytosol] + Menaquinone 8 [cytosol] => NAD [cytosol] + Menaquinol 8 [cytosol] + 2 H+ [extracellularC]. NADH dehydrogenase (menaquinone-8 & 2 protons) (EC 1.6.5.3), no gene assigned.
- Ubiquinone-8 [boundary] <=> Ubiquinone-8 [cytosol]. t_Ubiquinone-8, no gene assigned.
- 2-Oxobutyrate [boundary] <=> 2-Oxobutyrate [cytosol]. t_2-Oxobutyrate, no gene assigned.
- 3MOP [boundary] <=> 3MOP [cytosol]. t_3MOP, no gene assigned.
- ABEE [boundary] <=> ABEE [cytosol]. t_ABEE, no gene assigned.
- Neu5Ac [boundary] <=> Neu5Ac [cytosol]. t_Neu5Ac, no gene assigned.
- Glycerol-3-phosphate [boundary] <=> Glycerol-3-phosphate [cytosol]. t_Glycerol-3-phosphate, no gene assigned.
- H+ [boundary] <=> H+ [cytosol]. t_H+, no gene assigned.
- indol [boundary] <=> indol [cytosol]. t_indol, no gene assigned.
- Nicotinamide ribonucleotide [boundary] <=> Nicotinamide ribonucleotide [cytosol]. t_Nicotinamide ribonucleotide, no gene assigned.
- PAN [boundary] <=> PAN [cytosol]. t_PAN, no gene assigned.
- Pyridoxal phosphate [boundary] <=> Pyridoxal phosphate [cytosol]. t_Pyridoxal phosphate, no gene assigned.
- Zn2+ [boundary] <=> Zn2+ [cytosol]. t_Zn2+, no gene assigned.
- 1,2-Diacyl-sn-glycerol dioctadecanoyl [boundary] <=> 1,2-Diacyl-sn-glycerol dioctadecanoyl [cytosol]. t_1,2-Diacyl-sn-glycerol dioctadecanoyl, no gene assigned.
- meso-2,6-Diaminopimelate [boundary] <=> meso-2,6-Diaminopimelate [cytosol]. t_meso-2,6-Diaminopimelate, no gene assigned.
- L-Serine [boundary] <=> L-Serine [cytosol]. t_L-Serine, no gene assigned.
- D-Fructose [boundary] <=> D-Fructose [cytosol]. t_D-Fructose, no gene assigned.
- D-Mannose [boundary] <=> D-Mannose [cytosol]. t_D-Mannose, no gene assigned.
- Cholesterol [boundary] <=> Cholesterol [cytosol]. t_Cholesterol, no gene assigned.
- beta D-Galactose [boundary] <=> beta D-Galactose [cytosol]. t_beta D-Galactose, no gene assigned.
- L-Fucose [boundary] <=> L-Fucose [cytosol]. t_L-Fucose, no gene assigned.
- Arabinan [boundary] <=> Arabinan [cytosol]. t_Arabinan, no gene assigned.
- Starch [boundary] <=> Starch [cytosol]. t_Starch, no gene assigned.
- octanoate [boundary] <=> octanoate [cytosol]. t_octanoate, no gene assigned.
- Melibiose [boundary] <=> Melibiose [cytosol]. t_Melibiose, no gene assigned.
- Amylose [boundary] <=> Amylose [cytosol]. t_Amylose, no gene assigned.
- Melitose [boundary] <=> Melitose [cytosol]. t_Raffinose_Melitose, no gene assigned.
- Isovaleric acid [boundary] <=> Isovaleric acid [cytosol]. t_Isovaleric_acid, no gene assigned.
- H2O2 [boundary] <=> H2O2 [cytosol]. t_H2O2, no gene assigned.
- NADH [cytosol] + 4 H+ [cytosol] + Ubiquinone-8 [cytosol] => NAD [cytosol] + Ubiquinol-8 [cytosol] + 3 H+ [extracellularC]. NADH dehydrogenase (ubiquinone-8 & 3 protons) (periplasm) (EC 1.6.5.3), no gene assigned.
- QH2 [cytosol] => Q [cytosol] + 2 H+ [extracellularC]. NADH:ubiquinone oxidoreductase (EC 1.6.5.3, 1.6.99.3), no gene assigned.
- NADH [cytosol] + 5 H+ [cytosol] + Ubiquinone-8 [cytosol] => NAD [cytosol] + Ubiquinol-8 [cytosol] + 4 H+ [extracellularC]. NADH dehydrogenase (ubiquinone-8 & 4 protons) (EC 1.6.5.3), no gene assigned.
- NADH [cytosol] + 5 H+ [cytosol] + methylmenaquinone 7 [cytosol] => NAD [cytosol] + methymenaquinol 7 [cytosol] + 4 H+ [extracellularC]. NADH dehydrogenase (methylmenaquinone-7 & 4 protons) (EC 1.6.5.3), no gene assigned.
- NADH [cytosol] + 4.5 H+ [cytosol] + Ubiquinone-8 [cytosol] => NAD [cytosol] + Ubiquinol-8 [cytosol] + 3.5 H+ [extracellularC]. NADH dehydrogenase (ubiquinone-8 & 3.5 protons) (EC 1.6.5.3), no gene assigned.
- Sulfite [boundary] <=> Sulfite [cytosol]. t_Sulfite, no gene assigned.